Fatty acid biosynthesis in Trichoderma parareesei

Class: Lipid metabolism. Proteins placed by automatic annotation (unreviewed entries).

Member: very-long-chain (3R)-3-hydroxyacyl-CoA dehydratase (EC 4.2.1.134). Genes: A9Z42_0005350 (A0A2H3AAN1)
  a very-long-chain (3R)-3-hydroxyacyl-CoA = a very-long-chain (2E)-enoyl-CoA + H2O [RHEA:45812]
Member: very-long-chain 3-oxoacyl-CoA reductase (EC 1.1.1.330). Genes: A9Z42_0065100 (A0A2H2ZFZ0)
  a very-long-chain (3R)-3-hydroxyacyl-CoA + NADP(+) = a very-long-chain 3-oxoacyl-CoA + NADPH + H(+) [RHEA:48680]
